GMP biosynthesis in Salinimonas iocasae

Class: Purine metabolism. Proteins placed by automatic annotation (unreviewed entries).

Sub-pathway: GMP from XMP (L-Gln route)
Step 1 of 1: GMP synthase (glutamine-hydrolyzing) (EC 6.3.5.2). Genes: guaA (FBQ74_05525, A0A5B7YBM6)
  XMP + L-glutamine + ATP + H2O = GMP + L-glutamate + AMP + diphosphate + 2 H(+) [RHEA:11680]
